Nitrotoluene degradation - Mycolicibacterium tokaiense
KEGG pathway mty00633
Organism: Mycolicibacterium tokaiense (Prokaryotes > Bacteria > Actinomycetota > Mycolicibacterium)
Derived from the reference map by orthology, which does not show that the pathway is active here.
Class: Metabolism > Xenobiotics biodegradation and metabolism

[Reactions]
  Trinitrotoluene => 4-Hydroxylamino-2,6-dinitrotoluene. Trinitrotoluene + 2 NADPH + 2 H+ <=> 4-Hydroxylamino-2,6-dinitrotoluene + 2 NADP+ + H2O (R08014, EC 1.-.-.-). Catalysed by N-ethylmaleimide reductase: MTOK_25650.
  2,4-Diamino-6-nitrotoluene => 4-Acetamido-2-amino-6-nitrotoluene. 2,4-Diamino-6-nitrotoluene + Acetyl-CoA <=> 4-Acetamido-2-amino-6-nitrotoluene + CoA (R08036, EC 2.3.1.5). Catalysed by arylamine N-acetyltransferase: MTOK_10520.
  Trinitrotoluene => 4-Hydroxylamino-2,6-dinitrotoluene. Trinitrotoluene + 2 NADH + 2 H+ <=> 4-Hydroxylamino-2,6-dinitrotoluene + 2 NAD+ + H2O (R08017, EC 1.-.-.-). Catalysed by N-ethylmaleimide reductase: MTOK_25650.
  Trinitrotoluene => 2-Hydroxylamino-4,6-dinitrotoluene. Trinitrotoluene + 2 NADH + 2 H+ <=> 2-Hydroxylamino-4,6-dinitrotoluene + 2 NAD+ + H2O (R08042, EC 1.-.-.-). Catalysed by N-ethylmaleimide reductase: MTOK_25650.
